L-valine degradation in Micrococcus terreus

Class: Amino-acid degradation. Proteins placed by automatic annotation (unreviewed entries).

Member: 3-hydroxyisobutyrate dehydrogenase (EC 1.1.1.31). Genes: SAMN04487966_11019 (A0A1I7MQJ6)
  3-hydroxy-2-methylpropanoate + NAD(+) = 2-methyl-3-oxopropanoate + NADH + H(+) [RHEA:17681]
